epoxysqualene biosynthesis

Organism: Oryza punctata
Source: OpunctataCyc enzyme list, placed on PMN pathways by enzyme name (computationally predicted pathway/genome database)

Reaction steps:
1. 2 (2E,6E)-farnesyl diphosphate + NAD(P)H + H+ <=> squalene + 2 diphosphate + NAD(P)+ (EC 2.5.1.21; RXN-13162)
   enzyme: squalene synthase, encoded by OPUNC03G35060, OPUNC07G06240
2. squalene + dioxygen + a reduced [NADPH-hemoprotein reductase] => (3S)-2,3-epoxy-2,3-dihydrosqualene + H2O + an oxidized [NADPH-hemoprotein reductase] (EC 1.14.14.17; SQUALENE-MONOOXYGENASE-RXN)
   enzyme: squalene,NADPH:oxygen oxidoreductase (2,3-epoxidizing), encoded by OPUNC03G09040, OPUNC03G09050

Genes (4): OPUNC03G35060, OPUNC07G06240, OPUNC03G09040, OPUNC03G09050

Identifier: PWY-5670
Pathway class: Fatty Acid and Lipid Biosynthesis; Triterpenoid Biosynthesis
Part of: plant sterol biosynthesis II; phytosterol biosynthesis (plants)
Linked pathways: (2E,6E)-farnesyl diphosphate -> trans, trans-farnesyl diphosphate biosynthesis
Evidence in the reference record: computational

Summary (from the reference record of this pathway):
squalene is a naturally occurring polyprenyl compound primarily known for its key role as an intermediate in sterol biosynthesis. The name originates from the scientific name for the shark (Squalus spp.), since shark liver oil is considered the richest source of squalene. However, squalene is abundant in many plant oils, including olive oil, palm oil, wheat-germ oil, amaranth oil, and rice bran oil. Squalene is structurally similar to β-carotene, and is produced in two steps from two molecules of (2E,6E)-farnesyl diphosphate which are joined and reduced by the enzyme squalene synthase. After its biosynthesis, squalene can be transported to other areas of the body for incorporation into tissues (in humans, about 60 percent of dietary squalene is absorbed and transported in serum to be distributed ubiquitously in different tissues, with the greatest concentration in the skin [PMID 9988781]) or it can be further metabolized by the enzyme squalene monooxygenase, generating (3S)-2,3-epoxy-2,3-dihydrosqualene. The fate of (3S)-2,3-epoxy-2,3-dihydrosqualene is different in different organisms. In animals and fungi it is substrate for lanosterol synthase, an enzyme that generates lanosterol, a main gateway for the synthesis of all other sterols in these organisms, including cholesterol (see cholesterol biosynthesis I). In plants (3S)-2,3-epoxy-2,3-dihydrosqualene is processed by cycloartenol synthase, which generates cycloartenol. This compound is then converted to many different sterol compounds (see phytosterol biosynthesis (plants)). Sterol biosynthesis by prokaryotic organisms is very rare. However, steroid precursors including lanosterol and cycloartenol were isolated from several prokaryotes, including Stigmatella aurantiaca [PMID 12519197], Nannocystis exedens, Gemmata obscuriglobus [PMID 14660793] and Methylosphaera hansonii [PMID 10802170]. In addtions, genes encoding the enzymes sqalene epoxidase and lanosterol synthase have been cloned from Methylococcus capsulatus [PMID 17928701].
